MapMan bin: Coenzyme metabolism > S-adenosyl methionine (SAM) cycle > S-adenosyl homocysteine hydrolase (SAHH)
Species: Marchantia polymorpha
Database: MapMan bin assignment (MapMan store resource 538)
Identifier: 7.3.2
Parent bin: Coenzyme metabolism > S-adenosyl methionine (SAM) cycle

Genes assigned to this bin (1):
- mapoly0069s0006
